AMP biosynthesis via salvage pathway in Dyadobacter sediminis

Class: Purine metabolism. Proteins placed by automatic annotation (unreviewed entries).

Sub-pathway: AMP from ADP
Step 1 of 1: adenylate kinase (EC 2.7.4.3). Genes: adk (FEM55_22725, A0A5R9K6Z7)
  AMP + ATP = 2 ADP [RHEA:12973]
